S-adenosyl-L-methionine biosynthesis in Nocardia mexicana

Class: Amino-acid biosynthesis. Proteins placed by automatic annotation (unreviewed entries).

Sub-pathway: S-adenosyl-L-methionine from L-methionine
Step 1 of 1: methionine adenosyltransferase (EC 2.5.1.6). Genes: metK (DFR68_105185, A0A370H4K1)
  L-methionine + ATP + H2O = S-adenosyl-L-methionine + phosphate + diphosphate [RHEA:21080]
